Organism: Camptotheca acuminata
Source: CacuminataCyc enzyme list, placed on PMN pathways by enzyme name (computationally predicted pathway/genome database)

Reactions in order:
1. geranylgeranyl diphosphate + H2O => (E,E)-geranyllinalool + diphosphate (EC 4.2.3.144)
   enzyme: (E,E)-geranyllinalool synthase, encoded by CACGENE14083, CACGENE01740
2. H+ + (E,E)-geranyllinalool + NADPH + dioxygen => 4,8,12-trimethyl-1,3,7,11-tridecatetraene + but-1-en-3-one + NADP+ + 2 H2O (EC 1.14.14.58)
   no enzyme is linked to this step in the database

Genes (2): CACGENE14083, CACGENE01740

The pathway described above is: (E,E)-4,8,12-trimethyltrideca-1,3,7,11-tetraene biosynthesis

Identifier: PWY-6668
Synonyms: TMTT biosynthesis
Pathway class: Terpenoid Biosynthesis
Evidence in the reference record: experimental
References: PMID 16786318, 18398052, 10952311

Summary (from the reference record of this pathway):
General Background 4,8,12-trimethyl-1,3,7,11-tridecatetraene (TMTT) is a volatile homoterpene implicated in attracting pollinators or defending against heribivores in many plant species including Phaseolus lunatus (lima bean), Arabidopsis thaliana col, and Solanum lycopersicum (tomato) [PMID 18842097, 21088219, 10952311, 16786318, 11710601]. In some cases, this volatile compound can participate in tritrophic interactions. For example, in Arabidopsis thaliana col leaf damage by the specialist herbivore pest Pieris rapae can lead to TMTT production which then attracts the parasitoid wasp Cotesia rubecula to feed on P. rapae larvae and to reduce herbivore-induced damage [PMID 11710601]. About This Pathway The GGPP isoprenoid precursor to this pathway is first acted on by a terpene synthase to form (E,E)-geranyllinalool. TMTT is synthesized next through the activity of a cytochrome p450 monooxygenase, but, the exact mechanism of enzyme action is still being investigated. For instance, it is possible that CYP82G1, a p450 enzyme from Arabidopsis, may promote the direct transformation of (E,E)-geranyllinalool to TMTT with the concomittant release of but-1-en-3-one as depicted in this pathway diagram. However, this reaction is labeled a "hypothetical" because the formation of but-1-en-3-one has not been detected in yeast overexpressing CYP82G1. It is also possible that a two-step conversion may occur that includes the formation of intermediate C-18 compound (E,E)-farnesylacetone, but this intermediate has also not been observed in yeast studies using CYP82G1 nor did it act as a good substrate for that enzyme [PMID 21088219]. However, (E,E)-farnesylacetone has been detected to exist in numerous plant species such as Commiphora parvifolia and Salvia hierosolymitana [PMID 20335939, 19935471]. Several researchers have examined this (E,E)-geranyllinalool to TMTT chemical conversion in different plants (see refs in [PMID 21088219]), but further work will be required to clarify the exact manner in which the final step of this pathway is executed. Several lines of evidence suggest that multiple layers of regulation contribute to the control of CYP82G1 and the biosynthesis of TMTT. For example, GES and CYP82G1 both have increased transcript levels in response to treatment with a fungal peptide elicitor [PMID 21088219]. Also, interestingly, mutants that lack CYP82G1 fail to make TMTT but do not accumulate its precursor (E,E)-geranyllinalool suggesting that some sort of feedback inhibition may control the flux into this pathway [PMID 21088219]. In addition, TMTT production depends, in an unknown way, on the jasmonate-signalling associated F-box protein COI1 [PMID 21088219].
